Murein Biosynthesis in Allochromatium vinosum DSM 180
Subsystem of EMBL GEMs Allochromatium vinosum DSM 180, a genome-scale metabolic model of Allochromatium vinosum DSM 180. It holds 11 reactions and 10 genes.
The model file names no subsystems; reactions are grouped by the subsystem or pathway that their identifiers have in BiGG, VMH, KEGG or MetaCyc, so a group may be only a fragment of its pathway.

reaction | equation | compartment | EC | gene rule | PMID
Murein D,D-carboxypeptidase (murein5p3p) (periplasm) | H2O + Two linked disacharide pentapeptide and tripeptide murein units (uncrosslinked, middle of chain) => D-Alanine + Two linked disacharide tetrapeptide and tripeptide murein units (uncrosslinked, middle of chain) | periplasm | 3.4.16.4 | WP_012969754.1 or WP_012972035.1 | -
Murein polymerizing transglycosylase | 2 Undecaprenyl-diphospho-N-acetylmuramoyl-(N-acetylglucosamine)-L-ala-D-glu-meso-2,6-diaminopimeloyl-D-ala-D-ala [cytosol] => 2 H+ [cytosol] + 2 Undecaprenyl diphosphate [cytosol] + Two linked disacharide pentapeptide murein units (uncrosslinked, middle of chain) [periplasm] | several | - | WP_012969826.1 or WP_012970325.1 or WP_012971319.1 or WP_012971876.1 or (WP_012969826.1 and WP_012969995.1) or (WP_012969995.1 and WP_012970325.1) or (WP_012969995.1 and WP_012971319.1) | -
Murein crosslinking transpeptidase 1A:(A2pm->D-ala) (periplasm) | Two linked disacharide pentapeptide murein units (uncrosslinked, middle of chain) => D-Alanine + Two disacharide linked murein units, pentapeptide crosslinked tetrapeptide (A2pm->D-ala) (middle of chain) | periplasm | - | WP_012969373.1 or WP_012969847.1 or WP_012970325.1 or WP_012971319.1 or WP_012972032.1 | -
Murein D,D-carboxypeptidase (murein5px4p) (periplasm) | H2O + Two disacharide linked murein units, pentapeptide crosslinked tetrapeptide (A2pm->D-ala) (middle of chain) => D-Alanine + Two disacharide linked murein units, tetrapeptide corsslinked tetrapeptide (A2pm->D-ala) (middle of chain) | periplasm | 3.4.16.4 | WP_012969754.1 or WP_012972035.1 | -
Murein crosslinking transpeptidase 1B:(A2pm->A2pm) (periplasm) | Two linked disacharide pentapeptide murein units (uncrosslinked, middle of chain) => D-Alanyl-D-alanine + Two disacharide linked murein units, pentapeptide corsslinked tripeptide (A2pm->A2pm) (middle of chain) | periplasm | - | WP_012969847.1 or WP_012970325.1 or WP_012971319.1 | -
Murein L,D-carboxypeptidase (murein5px3p) (periplasm) | H2O + Two disacharide linked murein units, pentapeptide corsslinked tripeptide (A2pm->A2pm) (middle of chain) => D-Alanyl-D-alanine + Two disacharide linked murein units, tripeptide crosslinked tripeptide (A2pm->A2pm) (middle of chain) | periplasm | 3.4.17.13 | - | -
Murein D,D-carboxypeptidase (murein5p5p) (periplasm) | H2O + Two linked disacharide pentapeptide murein units (uncrosslinked, middle of chain) => D-Alanine + Two linked disacharide pentapeptide and tetrapeptide murein units (uncrosslinked, middle of chain) | periplasm | 3.4.16.4 | WP_012969754.1 or WP_012972035.1 | -
Murein D,D-carboxypeptidase (murein5p4p) (periplasm) | H2O + Two linked disacharide pentapeptide and tetrapeptide murein units (uncrosslinked, middle of chain) => D-Alanine + Two linked disacharide tetrapeptide murein units (uncrosslinked, middle of chain) | periplasm | 3.4.16.4 | WP_012969754.1 or WP_012972035.1 | -
Murein polymerizing transglycosylase 2 (three linked units) | Undecaprenyl-diphospho-N-acetylmuramoyl-(N-acetylglucosamine)-L-ala-D-glu-meso-2,6-diaminopimeloyl-D-ala-D-ala [cytosol] + Two linked disacharide pentapeptide murein units (uncrosslinked, middle of chain) [periplasm] => H+ [cytosol] + Undecaprenyl diphosphate [cytosol] + Three linked disacharide pentapeptide murein units (uncrosslinked, middle of chain) [periplasm] | several | - | WP_012969826.1 or WP_012970325.1 or WP_012971319.1 or WP_012971876.1 or (WP_012969826.1 and WP_012969995.1) or (WP_012969995.1 and WP_012970325.1) or (WP_012969995.1 and WP_012971319.1) | -
Murein crosslinking transpeptidase 1A:(A2pm->D-ala) (periplasm) | Three linked disacharide pentapeptide murein units (uncrosslinked, middle of chain) => 2 D-Alanine + Three disacharide linked murein units (pentapeptide crosslinked tetrapeptide (A2pm->D-ala) tetrapeptide corsslinked tetrapeptide (A2pm->D-ala)) (middle of chain) | periplasm | - | WP_012969373.1 or WP_012969847.1 or WP_012970325.1 or WP_012971319.1 or WP_012972032.1 | -
Murein D,D-carboxypeptidase (murein5px4px4p) (periplasm) | H2O + Three disacharide linked murein units (pentapeptide crosslinked tetrapeptide (A2pm->D-ala) tetrapeptide corsslinked tetrapeptide (A2pm->D-ala)) (middle of chain) => D-Alanine + Three disacharide linked murein units (tetrapeptide crosslinked tetrapeptide (A2pm->D-ala) & tetrapeptide corsslinked tetrapeptide (A2pm->D-ala)) (middle of chain) | periplasm | 3.4.16.4 | WP_012969754.1 or WP_012972035.1 | -